Organism: Arabidopsis thaliana
Source: MapMan bin assignment (PLAZA 5.0)

Genes assigned to this bin (1):
- FRO1

MapMan bin: Cellular respiration > oxidative phosphorylation > NADH dehydrogenase complex > non-core modules > component NduFS4
Identifier: 2.4.1.4.3
Parent bin: Cellular respiration > oxidative phosphorylation > NADH dehydrogenase complex > non-core modules
